Organism: Arabidopsis lyrata
Source: PlantRegMap
Method: promoter motif matches that lie in conserved elements or pass the FunTFBS conservation filter

Targets with a functional binding site (FunTFBS) (9):
323952 470871 477852 477853 484625 487008 492327 897578 919125

Targets with a motif in a conserved element (61):
328336, 329621, 329707, 331885, 332111, 340965, 357761, 470580, 472829, 473550, 473553, 474270, 477061, 478842, 478894, 480005, 481780, 481949, 482510, 482773, 482865, 486872, 487097, 488065, 490748,
490814, 493513, 493784, 495645, 495654, 495993, 890688, 890779, 894827, 896190, 897165, 905462, 910021, 912415, 920172, 920173, 921048, 925462, 926338, 926432, 926433, 929511, 932451, 932651, 934168,
935507, 936568, 936569, 937021, 938731, 941893, 947660, 948683, 950104, 950526, 952110

Regulon: 326585 targets
